A KEGG organism pathway
Organism: Mycoplasmopsis meleagridis (Prokaryotes > Bacteria > Mycoplasmatota > Mycoplasmopsis)
Derived from the reference map by orthology, which does not show that the pathway is active here.
Only part of this genome's gene assignments is listed here.

Reactions
* Glycine => L-Serine. 5,10-Methylenetetrahydrofolate + Glycine + H2O <=> Tetrahydrofolate + L-Serine (R00945, EC 2.1.2.1). Catalysed by glycine hydroxymethyltransferase: MCYN0465 (NCTC10153_00501).
* 2-Phospho-D-glycerate <=> Phosphoenolpyruvate. 2-Phospho-D-glycerate <=> Phosphoenolpyruvate + H2O (R00658, EC 4.2.1.11). Catalysed by enolase 1/2/3: eno (NCTC10153_00280).
* Acetate <=> Acetyl phosphate. ATP + Acetate <=> ADP + Acetyl phosphate (R00315, EC 2.7.2.1). Catalysed by acetate kinase: ackA (NCTC10153_00036).
* Acetyl phosphate <=> Acetyl-CoA. Acetyl-CoA + Orthophosphate <=> CoA + Acetyl phosphate (R00230, EC 2.3.1.8). Catalysed by phosphate acetyltransferase: pta (NCTC10153_00037).
* L-Serine => 5,10-Methylenetetrahydromethanopterin. L-Serine + 5,6,7,8-Tetrahydromethanopterin <=> 5,10-Methylenetetrahydromethanopterin + Glycine + H2O (R09099, EC 2.1.2.1). Catalysed by glycine hydroxymethyltransferase: MCYN0465.
* 2-Phospho-D-glycerate <=> 3-Phospho-D-glycerate (R01518, EC 5.4.2.12). Catalysed by 2,3-bisphosphoglycerate-independent phosphoglycerate mutase: pgm (NCTC10153_00175).

Name of this pathway: Methane metabolism - Mycoplasmopsis meleagridis
KEGG pathway mmel00680
Class: Metabolism > Energy metabolism
